Organism: Corynebacterium lowii. Proteins placed by automatic annotation (unreviewed entries).

Sub-pathway: L-seryl-tRNA(Sec) from L-serine and tRNA(Sec)
Step 1 of 1: serine--tRNA ligase (EC 6.1.1.11). Genes: serS (Clow_02253, A0A0N8VZB7)
  tRNA(Sec) + L-serine + ATP = L-seryl-tRNA(Sec) + AMP + diphosphate + H(+) [RHEA:42580]
  tRNA(Ser) + L-serine + ATP = L-seryl-tRNA(Ser) + AMP + diphosphate + H(+) [RHEA:12292]

Pathway: selenocysteinyl-tRNA(Sec) biosynthesis (aminoacyl-trna biosynthesis) in Corynebacterium lowii.
